A KEGG organism pathway
Organism: Embleya australiensis MST-111070
Derived from the reference map by orthology, which does not show that the pathway is active here.
Only part of this genome's gene assignments is listed here.

[Reactions]
- (2S,4S)-4-Hydroxy-2,3,4,5-tetrahydrodipicolinate => 2,3,4,5-Tetrahydrodipicolinate. 2,3,4,5-Tetrahydrodipicolinate + NAD+ + H2O <=> (2S,4S)-4-Hydroxy-2,3,4,5-tetrahydrodipicolinate + NADH + H+ (R04198, EC 1.17.1.8). Catalysed by 4-hydroxy-tetrahydrodipicolinate reductase: dapB (ACMXN5_09505).
- (2S,4S)-4-Hydroxy-2,3,4,5-tetrahydrodipicolinate => 2,3,4,5-Tetrahydrodipicolinate. 2,3,4,5-Tetrahydrodipicolinate + NADP+ + H2O <=> (2S,4S)-4-Hydroxy-2,3,4,5-tetrahydrodipicolinate + NADPH + H+ (R04199, EC 1.17.1.8). Catalysed by 4-hydroxy-tetrahydrodipicolinate reductase: dapB.
- 2,3,4,5-Tetrahydrodipicolinate => N-Succinyl-2-L-amino-6-oxoheptanedioate. Succinyl-CoA + 2,3,4,5-Tetrahydrodipicolinate + H2O <=> CoA + N-Succinyl-2-L-amino-6-oxoheptanedioate (R04365, EC 2.3.1.117). Catalysed by 2,3,4,5-tetrahydropyridine-2,6-dicarboxylate N-succinyltransferase: dapD (ACMXN5_07095).

Name of this pathway: Lysine biosynthesis - Embleya australiensis MST-111070
KEGG pathway eaus00300
Class: Metabolism > Amino acid metabolism
